7,8-dihydroneopterin triphosphate biosynthesis in Pedobacter xixiisoli

Class: Cofactor biosynthesis. Proteins placed by automatic annotation (unreviewed entries).

Sub-pathway: 7,8-dihydroneopterin triphosphate from GTP
Step 1 of 1: GTP cyclohydrolase I (EC 3.5.4.16). Genes: folE (SAMN06297358_3982, A0A286AEE0)
  GTP + H2O = 7,8-dihydroneopterin 3'-triphosphate + formate + H(+) [RHEA:17473]
